Cytoskeleton organisation > cytoskeleton-plasma membrane-cell wall interface
Beta vulgaris subsp. vulgaris, MapMan bin assignment (MapMan store resource 534)

Identifier: 20.6
Parent bin: Cytoskeleton organisation
Child terms with annotated genes: Cytoskeleton organisation > cytoskeleton-plasma membrane-cell wall interface > integrin-like protein (AT14a) (3); Cytoskeleton organisation > cytoskeleton-plasma membrane-cell wall interface > regulatory protein (IQD13) of microtubule-plasma membrane linkage (1)

Cytoskeleton organisation > cytoskeleton-plasma membrane-cell wall interface > integrin-like protein (AT14a) (3):
bv6_137820_xsok, bv6_137810_pdje, bv9_217870_unec

Cytoskeleton organisation > cytoskeleton-plasma membrane-cell wall interface > regulatory protein (IQD13) of microtubule-plasma membrane linkage (1):
- bv3_058650_sdpy
